A KEGG organism pathway
Organism: Faecalibacillus intestinalis (Prokaryotes > Bacteria > other Bacillota > Faecalibacillus)
Projected from a reference pathway through KEGG orthologs, so not all of it need apply to this organism.

[Reactions]
* (3S)-3-Hydroxyadipyl-CoA => 3-Oxoadipyl-CoA. (3S)-3-Hydroxyadipyl-CoA + NAD+ <=> 3-Oxoadipyl-CoA + NADH + H+ (R06941, EC 1.1.1.157). Catalysed by 3-hydroxybutyryl-CoA dehydrogenase: Fi14EGH31_21620.
* trans-Cinnamate => Phenylpropanoate. Phenylpropanoate + NAD+ <=> trans-Cinnamate + NADH + H+ (R02252, EC 1.3.1.31). Catalysed by 2-enoate reductase: Fi14EGH31_02270, Fi14EGH31_03900, Fi14EGH31_16540.
* Phenylpyruvate <=> L-Phenylalanine. L-Phenylalanine + 2-Oxoglutarate <=> Phenylpyruvate + L-Glutamate (R00694, EC 2.6.1.9). Catalysed by histidinol-phosphate aminotransferase: hisC (Fi14EGH31_06200).

Name of this pathway: Phenylalanine metabolism - Faecalibacillus intestinalis
KEGG pathway fit00360
Class: Metabolism > Amino acid metabolism
